Regulon: MELO3C009160 targets
Species: Cucumis melo
Database: PlantRegMap
Method: promoter scan with the factor's binding motif, no further support

Genes with the motif in their promoter (526):
MELO3C019627, MELO3C009176, MELO3C014018, MELO3C009195, MELO3C012526, MELO3C002513, MELO3C013044, MELO3C022302, MELO3C007622, MELO3C018363, MELO3C012937, MELO3C024262, MELO3C017613, MELO3C020194, MELO3C010501, MELO3C018726, MELO3C015543, MELO3C003968, MELO3C007372, MELO3C013748, MELO3C014448, MELO3C013366, MELO3C022372, MELO3C001922, MELO3C004380,
MELO3C002718, MELO3C007926, MELO3C005408, MELO3C020473, MELO3C022081, MELO3C019362, MELO3C002490, MELO3C025729, MELO3C018602, MELO3C004104, MELO3C003577, MELO3C009430, MELO3C015556, MELO3C007668, MELO3C026691, MELO3C009124, MELO3C013885, MELO3C015539, MELO3C003869, MELO3C014239, MELO3C018778, MELO3C006435, MELO3C012256, MELO3C018934, MELO3C012001,
MELO3C019290, MELO3C002151, MELO3C021273, MELO3C025029, MELO3C009946, MELO3C025486, MELO3C022376, MELO3C015650, MELO3C025861, MELO3C012865, MELO3C016743, MELO3C006449, MELO3C025323, MELO3C023294, MELO3C015665, MELO3C003221, MELO3C019019, MELO3C013855, MELO3C007956, MELO3C006432, MELO3C010911, MELO3C011569, MELO3C004397, MELO3C008260, MELO3C016601,
MELO3C016104, MELO3C003327, MELO3C006167, MELO3C019284, MELO3C004081, MELO3C012389, MELO3C025892, MELO3C011441, MELO3C020936, MELO3C003629, MELO3C023445, MELO3C008069, MELO3C009460, MELO3C023801, MELO3C013834, MELO3C006362, MELO3C004464, MELO3C004229, MELO3C016813, MELO3C010833, MELO3C014559, MELO3C007430, MELO3C026170, MELO3C006921, MELO3C026255,
MELO3C023979, MELO3C024883, MELO3C025122, MELO3C024240, MELO3C015030, MELO3C025565, MELO3C009108, MELO3C018902, MELO3C016405, MELO3C006852, MELO3C014499, MELO3C024130, MELO3C016012, MELO3C010614, MELO3C018533, MELO3C022021, MELO3C016827, MELO3C002681, MELO3C027050, MELO3C007811, MELO3C007385, MELO3C007294, MELO3C017990, MELO3C002742, MELO3C014022,
MELO3C007027, MELO3C004525, MELO3C018174, MELO3C018080, MELO3C019836, MELO3C003727, MELO3C011200, MELO3C018773, MELO3C011154, MELO3C007468, MELO3C016995, MELO3C002288, MELO3C016540, MELO3C021024, MELO3C005666, MELO3C003346, MELO3C017195, MELO3C014049, MELO3C009431, MELO3C009962, MELO3C009453, MELO3C010388, MELO3C019913, MELO3C013797, MELO3C023112,
MELO3C004825, MELO3C018971, MELO3C009811, MELO3C026419, MELO3C024817, MELO3C020575, MELO3C020838, MELO3C016623, MELO3C005400, MELO3C026326, MELO3C015317, MELO3C002744, MELO3C026087, MELO3C025387, MELO3C025124, MELO3C011015, MELO3C024261, MELO3C017453, MELO3C027144, MELO3C023408, MELO3C004600, MELO3C019259, MELO3C014577, MELO3C005006, MELO3C010944,
MELO3C018570, MELO3C003132, MELO3C025537, MELO3C013082, MELO3C015652, MELO3C018793, MELO3C008877, MELO3C017117, MELO3C006499, MELO3C012871, MELO3C005370, MELO3C024035, MELO3C017276, MELO3C006059, MELO3C005045, MELO3C023110, MELO3C016666, MELO3C014202, MELO3C009418, MELO3C008233, MELO3C007731, MELO3C018930, MELO3C021242, MELO3C015605, MELO3C009196,
MELO3C024971, MELO3C019504, MELO3C004660, MELO3C009260, MELO3C024491, MELO3C014249, MELO3C007840, MELO3C016005, MELO3C007387, MELO3C008127, MELO3C018748, MELO3C005321, MELO3C008468, MELO3C025888, MELO3C009232, MELO3C010177, MELO3C007397, MELO3C006264, MELO3C017158, MELO3C021877, MELO3C005066, MELO3C025205, MELO3C013690, MELO3C012318, MELO3C017030,
MELO3C023894, MELO3C023131, MELO3C003578, MELO3C011073, MELO3C003671, MELO3C020711, MELO3C014489, MELO3C018354, MELO3C023195, MELO3C025594, MELO3C012971, MELO3C025848, MELO3C010506, MELO3C011573, MELO3C026356, MELO3C025718, MELO3C017646, MELO3C004378, MELO3C021013, MELO3C010570, MELO3C022375, MELO3C019633, MELO3C008080, MELO3C016901, MELO3C003083,
MELO3C017483, MELO3C023022, MELO3C026776, MELO3C024047, MELO3C018981, MELO3C006875, MELO3C023528, MELO3C002028, MELO3C012953, MELO3C004274, MELO3C023869, MELO3C017264, MELO3C025428, MELO3C010329, MELO3C014536, MELO3C015708, MELO3C003543, MELO3C020563, MELO3C010778, MELO3C020930, MELO3C005496, MELO3C014009, MELO3C026293, MELO3C008214, MELO3C019703,
MELO3C007634, MELO3C017498, MELO3C022715, MELO3C024364, MELO3C002271, MELO3C005617, MELO3C018485, MELO3C025134, MELO3C006009, MELO3C016786, MELO3C005588, MELO3C018163, MELO3C020014, MELO3C025660, MELO3C020118, MELO3C023857, MELO3C003298, MELO3C013203, MELO3C022347, MELO3C019602, MELO3C015762, MELO3C024982, MELO3C024024, MELO3C006344, MELO3C026430,
MELO3C023562, MELO3C010632, MELO3C023086, MELO3C010812, MELO3C004251, MELO3C014606, MELO3C003546, MELO3C019983, MELO3C008104, MELO3C009309, MELO3C012008, MELO3C015595, MELO3C019365, MELO3C024117, MELO3C017991, MELO3C023241, MELO3C002572, MELO3C023089, MELO3C020341, MELO3C011162, MELO3C022804, MELO3C009627, MELO3C008701, MELO3C007239, MELO3C015737,
MELO3C009573, MELO3C025552, MELO3C015732, MELO3C001988, MELO3C017291, MELO3C018560, MELO3C008095, MELO3C025392, MELO3C016335, MELO3C023507, MELO3C004608, MELO3C004610, MELO3C002154, MELO3C025288, MELO3C010713, MELO3C003949, MELO3C005212, MELO3C016442, MELO3C021940, MELO3C007742, MELO3C022765, MELO3C003557, MELO3C012893, MELO3C010097, MELO3C015076,
MELO3C005235, MELO3C014696, MELO3C019561, MELO3C008236, MELO3C008085, MELO3C003572, MELO3C008245, MELO3C006158, MELO3C021118, MELO3C003324, MELO3C012252, MELO3C002711, MELO3C011365, MELO3C002674, MELO3C007604, MELO3C013910, MELO3C026001, MELO3C004599, MELO3C003517, MELO3C012866, MELO3C021758, MELO3C009521, MELO3C006263, MELO3C011520, MELO3C017114,
MELO3C003127, MELO3C008020, MELO3C013605, MELO3C015772, MELO3C020465, MELO3C026840, MELO3C002388, MELO3C009863, MELO3C009459, MELO3C015411, MELO3C007335, MELO3C026253, MELO3C014639, MELO3C003220, MELO3C009455, MELO3C009971, MELO3C013019, MELO3C015754, MELO3C013931, MELO3C024175, MELO3C009697, MELO3C020256, MELO3C007546, MELO3C002114, MELO3C011336,
MELO3C014347, MELO3C010623, MELO3C002228, MELO3C007565, MELO3C019513, MELO3C008155, MELO3C013353, MELO3C007813, MELO3C003150, MELO3C007026, MELO3C020975, MELO3C012564, MELO3C008044, MELO3C010181, MELO3C011299, MELO3C026222, MELO3C012543, MELO3C017936, MELO3C023939, MELO3C012536, MELO3C013458, MELO3C023775, MELO3C018454, MELO3C022231, MELO3C015894,
MELO3C007749, MELO3C023672, MELO3C010094, MELO3C005500, MELO3C007678, MELO3C000951, MELO3C015111, MELO3C016945, MELO3C007732, MELO3C020203, MELO3C003751, MELO3C021364, MELO3C026230, MELO3C009442, MELO3C024539, MELO3C022700, MELO3C022606, MELO3C008371, MELO3C025430, MELO3C019381, MELO3C021911, MELO3C002018, MELO3C018942, MELO3C016148, MELO3C019718,
MELO3C020530, MELO3C023000, MELO3C003684, MELO3C013593, MELO3C012026, MELO3C015436, MELO3C009881, MELO3C026219, MELO3C002334, MELO3C015088, MELO3C016007, MELO3C005118, MELO3C026399, MELO3C004373, MELO3C009377, MELO3C023827, MELO3C015494, MELO3C020698, MELO3C013803, MELO3C010625, MELO3C025750, MELO3C018643, MELO3C000200, MELO3C008845, MELO3C025151,
MELO3C003746, MELO3C006755, MELO3C022090, MELO3C018201, MELO3C014282, MELO3C002541, MELO3C015374, MELO3C023399, MELO3C004852, MELO3C019515, MELO3C008930, MELO3C006909, MELO3C021226, MELO3C005674, MELO3C009498, MELO3C026427, MELO3C015326, MELO3C017347, MELO3C010644, MELO3C004139, MELO3C012824, MELO3C008318, MELO3C019761, MELO3C022132, MELO3C015763,
MELO3C009787, MELO3C007834, MELO3C011639, MELO3C015518, MELO3C003476, MELO3C011990, MELO3C026002, MELO3C006748, MELO3C005962, MELO3C009995, MELO3C006077, MELO3C009948, MELO3C024432, MELO3C003015, MELO3C002584, MELO3C026384, MELO3C023323, MELO3C019130, MELO3C021268, MELO3C003405, MELO3C020941, MELO3C005625, MELO3C002118, MELO3C018740, MELO3C008246,
MELO3C006329
